L-phenylalanine degradation in Phytoactinopolyspora halophila

Class: Amino-acid degradation. Proteins placed by automatic annotation (unreviewed entries).

Other members. Genes: fahA (DPM12_08895, A0A329QVZ3)
